Selenocysteinyl-tRNA(Sec) biosynthesis in Aliidiomarina soli

Class: Aminoacyl-tRNA biosynthesis. Proteins placed by automatic annotation (unreviewed entries).

Sub-pathway: L-seryl-tRNA(Sec) from L-serine and tRNA(Sec)
Step 1 of 1: serine--tRNA ligase (EC 6.1.1.11). Genes: serS (CWE14_08785, A0A432WHK6)
  tRNA(Ser) + L-serine + ATP = L-seryl-tRNA(Ser) + AMP + diphosphate + H(+) [RHEA:12292]
  tRNA(Sec) + L-serine + ATP = L-seryl-tRNA(Sec) + AMP + diphosphate + H(+) [RHEA:42580]
